N-acetylmuramate degradation in Deinococcus detaillensis

Class: Amino-sugar metabolism. Proteins placed by automatic annotation (unreviewed entries).

Member: N-acetylmuramic acid 6-phosphate etherase (EC 4.2.1.126). Genes: murQ (FNU79_03105, A0A553V4V1)
  N-acetyl-D-muramate 6-phosphate + H2O = N-acetyl-D-glucosamine 6-phosphate + (R)-lactate [RHEA:26410]
